A KEGG organism pathway
Organism: Roseiflexus sp. RS-1 (Prokaryotes > Bacteria > Chloroflexota > Roseiflexus)
Derived from the reference map by orthology, which does not show that the pathway is active here.

[Reactions]
- 2-Hydroxy-2,4-pentadienoate => 4-Hydroxy-2-oxopentanoate. 2-Hydroxy-2,4-pentadienoate + H2O <=> 4-Hydroxy-2-oxopentanoate (R02601, EC 4.2.1.80). Catalysed by 2-keto-4-pentenoate hydratase: RoseRS_2578.
- 4-Hydroxy-2-oxopentanoate => Pyruvate + Acetaldehyde. Acetaldehyde + Pyruvate <=> 4-Hydroxy-2-oxopentanoate (R00750, EC 4.1.3.39). Catalysed by 4-hydroxy 2-oxovalerate aldolase: RoseRS_2573.
- Acetaldehyde <=> Acetyl-CoA. Acetaldehyde + CoA + NAD+ <=> Acetyl-CoA + NADH + H+ (R00228, EC 1.2.1.10). Catalysed by acetaldehyde dehydrogenase: RoseRS_2572.
- 2-Hydroxy-5-methyl-cis,cis-muconic semialdehyde => 2-Hydroxy-5-methyl-cis,cis-muconate. 2-Hydroxy-5-methyl-cis,cis-muconic semialdehyde + NAD+ + H2O <=> 2-Hydroxy-5-methyl-cis,cis-muconate + NADH + H+ (R05353, EC 1.2.1.85). Catalysed by aminomuconate-semialdehyde/2-hydroxymuconate-6-semialdehyde dehydrogenase: RoseRS_2577.
- 2-Hydroxy-5-methyl-cis,cis-muconate <=> 2-Oxo-5-methyl-cis-muconate (R05389, EC 5.3.2.6). Catalysed by 4-oxalocrotonate tautomerase: RoseRS_2575.

The pathway described above: Xylene degradation - Roseiflexus sp. RS-1
KEGG pathway rrs00622
Class: Metabolism > Xenobiotics biodegradation and metabolism
